Chromatin organisation > post-translational histone modification > histone lysine methylation > JmjC group histone demethylase activities > histone demethylase (KDM3)
Davidia involucrata, MapMan bin assignment (PLAZA 5.0)

Identifier: 12.3.3.8.1
Parent bin: Chromatin organisation > post-translational histone modification > histone lysine methylation > JmjC group histone demethylase activities

Genes assigned to this bin (11):
- Dinv17625
- Dinv19101
- Dinv40307
- Dinv40468
- Dinv35337
- Dinv13930
- Dinv20097
- Dinv20717
- Dinv08027
- Dinv30784
- Dinv28276
